# Protein export - Blastochloris tepida
KEGG pathway blag03060
Organism: Blastochloris tepida (Prokaryotes > Bacteria > Alphaproteobacteria > Blastochloris)
The steps and any description are KEGG's general ones. This genome's genes are matched to them by orthology.
Class: Genetic Information Processing > Folding, sorting and degradation

[Genes]
prlA (BLTE_17640): protein translocase subunit SecY [K03076]
secE (BLTE_17980): protein translocase subunit SecE [K03073]
BLTE_23050: hypothetical protein [K03075]
secD (BLTE_13970): protein translocase subunit SecD [K03072]
BLTE_13980: hypothetical protein [K03074]
BLTE_13960: preprotein translocase subunit YajC [K03210]
yidC (BLTE_29740): membrane protein insertase YidC [K03217]
secA (BLTE_00140): protein translocase subunit SecA [K03070; EC 7.4.2.8]
secB (BLTE_32450): protein-export protein SecB [K03071]
ffh (BLTE_34830): signal recognition particle protein [K03106; EC 3.6.5.4]
BLTE_33170: hypothetical protein [K03110]
tatA (BLTE_13850): Sec-independent protein translocase protein TatA [K03116]
BLTE_13860: hypothetical protein [K03117]
tatC (BLTE_13870): Sec-independent protein translocase protein TatC [K03118]
sipF (BLTE_11250): signal peptidase I [K03100; EC 3.4.21.89]
lspA (BLTE_01640): lipoprotein signal peptidase [K03101; EC 3.4.23.36]
